Mycobacteroides abscessus subsp. abscessus CF00088-03225

Carbohydrate-active enzymes of this genome, by CAZy family (locus or protein name [GenBank protein]).
Taxonomy ID: 1185650
Lineage: cellular organisms; Bacteria; Bacillati; Actinomycetota; Actinomycetes; Mycobacteriales; Mycobacteriaceae; Mycobacteroides; Mycobacteroides abscessus
Glycoside Hydrolases (GH) in 28 proteins; GlycosylTransferases (GT) in 45 proteins; Carbohydrate Esterases (CE) in 17 proteins; Carbohydrate-Binding Modules (CBM) in 5 proteins

GH1 (1): QMY58_16010 [XMA62937.1]
GH3 (1): QMY58_22815 [XMA67239.1]
GH6 (1): QMY58_24420 [XMA64426.1]
GH13 (2): QMY58_07360 [XMA65891.1]; QMY58_07865 [XMA65976.1]
GH15 (2): QMY58_08265 [XMA66048.1]; QMY58_02835 (OtsB) [XMA66868.1]
GH16 (2): QMY58_24235 [XMA64396.1]; QMY58_09215 [XMA66977.1]
GH19 (1): QMY58_09060 [XMA66974.1]
GH27 (1): QMY58_22050 [XMA64016.1]
GH38 (1): QMY58_21660 [XMA63944.1]
GH57 (1): QMY58_16890 (fragment) [XMA67126.1]
GH63 (1): QMY58_25150 [XMA64562.1]
GH76 (1): QMY58_21815 [XMA63974.1]
GH183 (2): QMY58_01640 [XMA66837.1]; QMY58_17745 [XMA63250.1]
GH184 (1): QMY58_01795 [XMA64915.1]
GHnc (8): QMY58_24535 [XMA64448.1]; QMY58_08035 [XMA66004.1]; QMY58_05825 [XMA66919.1]; QMY58_04315 [XMA65350.1]; QMY58_20910 [XMA63811.1]; QMY58_06835 [XMA65799.1]; QMY58_07580 [XMA65930.1]; QMY58_24440 [XMA64429.1]
GT1 (6): QMY58_21070 [XMA63837.1]; QMY58_15350 [XMA62819.1]; QMY58_24000 [XMA64356.1]; QMY58_21030 [XMA63832.1]; QMY58_21045 [XMA63835.1]; QMY58_24005 [XMA64357.1]
GT2 (8): QMY58_01020 [XMA64779.1]; QMY58_02470 [XMA65030.1]; QMY58_11060 [XMA66550.1]; QMY58_19635 (MftF) [XMA63594.1]; QMY58_04595 [XMA65400.1]; QMY58_18550 [XMA67152.1]; QMY58_08910 (fragment) [XMA66169.1]; QMY58_00865 [XMA64751.1]
GT4 (11): QMY58_05055 [XMA65478.1]; QMY58_06760 (GlgA) [XMA65785.1]; QMY58_20800 (MshA) [XMA63792.1]; QMY58_14490 [XMA62669.1]; QMY58_22925 [XMA64166.1]; QMY58_05050 [XMA65477.1]; QMY58_09915 [XMA66350.1]; QMY58_05030 [XMA65473.1]; QMY58_10935 [XMA66531.1]; QMY58_20155 [XMA63684.1]; QMY58_16895 [XMA63090.1]
GT20 (1): QMY58_21250 [XMA63869.1]
GT28 (1): QMY58_10065 (MurG) [XMA66996.1]
GT35 (2): QMY58_07365 (GlgP) [XMA65892.1]; QMY58_09285 [XMA66239.1]
GT39 (1): QMY58_05605 [XMA65581.1]
GT51 (2): QMY58_01975 (Pona2) [XMA64943.1]; QMY58_25055 [XMA67285.1]
GT53 (3): QMY58_00955 [XMA64767.1]; QMY58_00940 [XMA64764.1]; QMY58_00935 [XMA64763.1]
GT81 (1): QMY58_06735 [XMA65781.1]
GT85 (1): QMY58_00960 [XMA64768.1]
GT87 (4): QMY58_09960 [XMA66358.1]; QMY58_00485 [XMA64679.1]; QMY58_06530 [XMA65742.1]; QMY58_01310 [XMA64830.1]
GT89 (1): QMY58_00880 (ZomB) [XMA67305.1]
GT119 (2): QMY58_00190 [XMA64626.1]; QMY58_10060 (FtsW) [XMA66374.1]
GTnc (1): QMY58_08900 [XMA66167.1]
CE1 (4): QMY58_00885 [XMA64754.1]; QMY58_00890 [XMA64755.1]; QMY58_07935 [XMA65989.1]; QMY58_00895 [XMA64756.1]
CE4 (3): QMY58_06215 [XMA65691.1]; QMY58_14720 (PuuE) [XMA67082.1]; QMY58_02235 [XMA64986.1]
CE5 (6): QMY58_19530 [XMA63575.1]; QMY58_19310 [XMA67162.1]; QMY58_16405 [XMA63004.1]; QMY58_19300 [XMA67161.1]; QMY58_19315 [XMA63534.1]; QMY58_22555 [XMA67235.1]
CE9 (1): QMY58_01725 (NagA) [XMA64902.1]
CE14 (3): QMY58_06035 (McA) [XMA65658.1]; QMY58_20590 (McA) [XMA63760.1]; QMY58_06585 (MshB) [XMA65753.1]
CBM2 (1): QMY58_12815 [XMA62369.1]
CBM48+GH13 (2): QMY58_13465 (GlgX) [XMA62488.1]; QMY58_07355 (GlgB) [XMA66948.1]
CBM50 (1): QMY58_11910 [XMA66703.1]
CBM50+CBM50 (1): QMY58_24560 [XMA64452.1]